Uracil degradation via oxidative pathway in Nonomuraea zeae

Class: Pyrimidine metabolism. Proteins placed by automatic annotation (unreviewed entries).

Sub-pathway: malonate and urea from uracil
Step 2 of 3: barbiturase (EC 3.5.2.1). Genes: ETD85_20160 (A0A5S4GK26)
  barbiturate + H2O = 3-oxo-3-ureidopropanoate [RHEA:18653]
